EMBL GEMs Roseomonas stagni DSM 19981: Cofactor and Prosthetic Group Biosynthesis
Organism: Roseomonas stagni DSM 19981
126 reactions and 115 genes.
The model file names no subsystems; reactions are grouped by the subsystem or pathway that their identifiers have in BiGG, VMH, KEGG or MetaCyc, so a group may be only a fragment of its pathway.

1. 4-amino-4-deoxychorismate synthase (ADCS), EC 2.6.1.85
   Chorismate + L-Glutamine → 4-amino-4-deoxychorismate + L-Glutamate  (cytosol)

2. 4-aminobenzoate synthase (ADCL), EC 4.1.3.38
   4-amino-4-deoxychorismate → 4-Aminobenzoate + H+ + Pyruvate  (cytosol)
   Genes: WP_092963669.1

3. Dihydropteroate synthase (DHPS2), EC 2.5.1.15
   4-Aminobenzoate + 6-hydroxymethyl-dihydropterin pyrophosphate → Dihydropteroate + Diphosphate  (cytosol)
   Genes: WP_092958301.1

4. Dihydrofolate synthase (DHFS), EC 6.3.2.17
   ATP + Dihydropteroate + L-Glutamate → ADP + 7,8-Dihydrofolate + H+ + Phosphate  (cytosol)
   Genes: WP_092958301.1 or WP_092959882.1

5. Dihydrofolate reductase (DHFR), EC 1.5.1.3
   7,8-Dihydrofolate + H+ + NADPH ⇌ NADP+ + 5,6,7,8-Tetrahydrofolate  (cytosol)

6. Gamma-glutamylcysteine synthetase (GLUCYS), EC 6.3.2.2
   ATP + L-Cysteine + L-Glutamate → ADP + Gamma-L-Glutamyl-L-cysteine + H+ + Phosphate  (cytosol)

7. Glutathione synthetase (GTHS), EC 6.3.2.3
   ATP + Gamma-L-Glutamyl-L-cysteine + Glycine → ADP + Reduced glutathione + H+ + Phosphate  (cytosol)
   Genes: WP_092959257.1

8. Formaldehyde glutathione ligase (spontaneous) (FALGTHLs), EC 4.4.1.22
   Formaldehyde + Reduced glutathione ⇌ Hydroxymethylglutathione  (cytosol)
   Genes: none (spontaneous)

9. Formaldehyde dehydrogenase (FALDH2), EC 1.1.1, 1.1.1.284
   Hydroxymethylglutathione + NAD+ ⇌ S-Formylglutathione + H+ + NADH  (cytosol)
   Genes: WP_092961169.1

10. S-Formylglutathione hydralase (SFGTHi), EC 3.1.2.12
   S-Formylglutathione + H2O → Formate + Reduced glutathione + H+  (cytosol)

11. Glutathione oxidoreductase (GTHOr), EC 1.8.1.7
   Oxidized glutathione + H+ + NADPH ⇌ 2 Reduced glutathione + NADP+  (cytosol)
   Genes: WP_092956967.1

12. Glutamyl-tRNA synthetase (GLUTRS), EC 6.1.1.24
   ATP + L-Glutamate + TRNA (Glu) → AMP + L-Glutamyl-tRNA(Glu) + Diphosphate  (cytosol)
   Genes: WP_092956984.1 or WP_092957564.1 or WP_092963653.1

13. Glutamyl-tRNA reductase (GLUTRR), EC 1.2.1.70
   L-Glutamyl-tRNA(Glu) + H+ + NADPH → L-Glutamate 1-semialdehyde + NADP+ + TRNA (Glu)  (cytosol)

14. Glutamate-1-semialdehyde aminotransferase (G1SAT), EC 5.4.3.8
   L-Glutamate 1-semialdehyde ⇌ 5-Amino-4-oxopentanoate  (cytosol)
   Genes: WP_092960493.1 or WP_092961009.1

15. Porphobilinogen synthase (PPBNGS), EC 4.2.1.24
   2 5-Amino-4-oxopentanoate → H+ + 2 H2O + Porphobilinogen  (cytosol)
   Genes: WP_092960055.1

16. Hydroxymethylbilane synthase (HMBS), EC 4.3.1.8
   H2O + 4 Porphobilinogen → Hydroxymethylbilane + 4 Ammonium  (cytosol)

17. Uroporphyrinogen-III synthase (UPP3S), EC 4.2.1.75
   Hydroxymethylbilane → H2O + Uroporphyrinogen III  (cytosol)
   Genes: WP_092960893.1

18. Uroporphyrinogen methyltransferase (UPP3MT), EC 2.1.1.107
   2 S-Adenosyl-L-methionine + Uroporphyrinogen III → 2 S-Adenosyl-L-homocysteine + Dihydrosirohydrochlorin + H+  (cytosol)
   Genes: WP_092959072.1 or WP_092960592.1 or WP_092960893.1

19. Sirohydrochlorin dehydrogenase (NAD) (SHCHD2), EC 1.3.1.76
   Dihydrosirohydrochlorin + NAD+ → H+ + NADH + Sirohydrochlorin  (cytosol)
   Genes: WP_092959072.1 or WP_092960592.1

20. Sirohydrochlorin ferrochelatase (SHCHF), EC 4.99.1.4
   Fe2+ + Sirohydrochlorin → 3 H+ + Siroheme  (cytosol)
   Genes: WP_092959072.1 or WP_092960592.1

21. SHCHD3
   Dihydrosirohydrochlorin + NAD+ → H+ + NADH + Sirohydrochlorin 2  (cytosol)
   Genes: WP_092959072.1

22. Uroporphyrinogen decarboxylase (uroporphyrinogen III) (UPPDC1), EC 4.1.1.37
   4 H+ + Uroporphyrinogen III → 4 CO2 + Coproporphyrinogen III  (cytosol)
   Genes: WP_092959156.1

23. Coproporphyrinogen oxidase (O2 required) (CPPPGO), EC 1.3.3.3
   Coproporphyrinogen III + 2 H+ + O2 → 2 CO2 + 2 H2O + Protoporphyrinogen IX  (cytosol)
   Genes: WP_092963016.1

24. Protoporphyrinogen oxidase (aerobic) (PPPGO), EC 1.3.3.4
   1.5 O2 + Protoporphyrinogen IX → 3 H2O + Protoporphyrin  (cytosol)
   Genes: WP_092956560.1 or WP_092959090.1

25. Ferrochelatase (FCLT), EC 4.99.1.1
   Fe2+ + Protoporphyrin → 2 H+ + Protoheme  (cytosol)
   Genes: WP_092959084.1

26. Heme O synthase (HEMEOS), EC 2.5.1.-
   Farnesyl diphosphate + H2O + Protoheme → Heme O + Diphosphate  (cytosol)
   Genes: WP_092962395.1

27. Oxygen Independent coproporphyrinogen-III oxidase (CPPPGO2), EC 1.3.99.22
   2 S-Adenosyl-L-methionine + Coproporphyrinogen III → 2 CO2 + 2 5'-Deoxyadenosine + 2 L-Methionine + Protoporphyrinogen IX  (cytosol)
   Genes: WP_092959066.1 or WP_092960983.1

28. 5'-deoxyadenosine nuclosidase (5DOAN)
   5'-Deoxyadenosine + H2O → 5'-deoxyribose + Adenine  (cytosol)

29. O-Phospho-4-hydroxy-L-threonine:2-oxoglutarate aminotransferase (OHPBAT), EC 2.6.1.52
   L-Glutamate + 2-Oxo-3-hydroxy-4-phosphobutanoate ⇌ 2-Oxoglutarate + O-Phospho-4-hydroxy-L-threonine  (cytosol)

30. 4-Hydroxy-L-threonine synthase (4HTHRS), EC 4.2.3.1
   H2O + O-Phospho-4-hydroxy-L-threonine → 4-Hydroxy-L-threonine + Phosphate  (cytosol)
   Genes: WP_092963076.1

31. Pyridoxine 5'-phosphate synthase (PDX5PS)
   1-deoxy-D-xylulose 5-phosphate + NAD+ + O-Phospho-4-hydroxy-L-threonine → CO2 + H+ + 2 H2O + NADH + Pyridoxine 5'-phosphate + Phosphate  (cytosol)
   Genes: WP_092956465.1 or (WP_092956922.1 and WP_092957582.1)

32. Pyridoxine 5'-phosphate oxidase (PDX5POi), EC 1.4.3.5
   O2 + Pyridoxine 5'-phosphate → Hydrogen peroxide + Pyridoxal 5'-phosphate  (cytosol)
   Genes: WP_092960860.1 or WP_092962090.1

33. D-alanine transaminase (ALATA_D2)
   D-Alanine + Pyridoxal 5'-phosphate → Pyridoxamine 5'-phosphate + Pyruvate  (cytosol)
   Genes: WP_092960061.1 or WP_092961750.1 or (WP_092960061.1 and WP_092961750.1)

34. Hypothetical enyme (HYPOE), EC 3.1.3.74
   H2O + Pyridoxamine 5'-phosphate → Phosphate + Pyridoxamine  (cytosol)

35. Pyridoxamine kinase (PYDAMK), EC 2.7.1.35
   ATP + Pyridoxamine → ADP + H+ + Pyridoxamine 5'-phosphate  (cytosol)
   Genes: WP_092962256.1

36. Pyridoxamine 5'-phosphate oxidase (PYAM5PO), EC 1.4.3.5
   H2O + O2 + Pyridoxamine 5'-phosphate → Hydrogen peroxide + Ammonium + Pyridoxal 5'-phosphate  (cytosol)
   Genes: WP_092960860.1 or WP_092962090.1

37. Alanine transaminase (ALATA_L2)
   L-Alanine + Pyridoxal 5'-phosphate → Pyridoxamine 5'-phosphate + Pyruvate  (cytosol)
   Genes: WP_092960061.1 or WP_092961750.1 or (WP_092960061.1 and WP_092961750.1)

38. Pyridoxal 5-phosphate phosphatase (PYDXPP), EC 3.1.3.74
   H2O + Pyridoxal 5'-phosphate → Phosphate + Pyridoxal  (cytosol)
   Genes: WP_092962256.1

39. Pyridoxal kinase (PYDXK), EC 2.7.1.35
   ATP + Pyridoxal → ADP + H+ + Pyridoxal 5'-phosphate  (cytosol)
   Genes: WP_092962256.1

40. Pyridoxine 5-phosphate phosphatase (PDXPP), EC 3.1.3.74
   H2O + Pyridoxine 5'-phosphate → Phosphate + Pyridoxine  (cytosol)
   Genes: WP_092962256.1

41. Pyridoxine kinase (PYDXNK), EC 2.7.1.35
   ATP + Pyridoxine → ADP + H+ + Pyridoxine 5'-phosphate  (cytosol)
   Genes: WP_092962256.1

42. S-adenosylmethione:2-demthylmenaquinole methyltransferase (menaquinone 8) (AMMQLT8), EC 2.1.1.163
   2-Demethylmenaquinol 8 + S-Adenosyl-L-methionine → S-Adenosyl-L-homocysteine + H+ + Menaquinol 8  (cytosol)
   Genes: WP_092954210.1 or WP_092956811.1 or WP_092958720.1

43. L-aspartate oxidase (ASPO3)
   L-Aspartate + Ubiquinone-8 → H+ + Iminoaspartate + Ubiquinol-8  (cytosol)
   Genes: WP_092961445.1

44. Quinolinate synthase (QULNS), EC 2.5.1.72
   Dihydroxyacetone phosphate + Iminoaspartate → 2 H2O + Phosphate + Quinolinate  (cytosol)

45. Nicotinate-nucleotide diphosphorylase (carboxylating) (NNDPR), EC 2.4.2.19
   2 H+ + 5-Phospho-alpha-D-ribose 1-diphosphate + Quinolinate → CO2 + Nicotinate D-ribonucleotide + Diphosphate  (cytosol)

46. L-aspartate oxidase (ASPO5), EC 1.5.99
   L-Aspartate + Fumarate → H+ + Iminoaspartate + Succinate  (cytosol)
   Genes: WP_092961445.1 or WP_092962636.1

47. L-aspartate oxidase (ASPO6), EC 1.4.3.16
   L-Aspartate + O2 → H+ + Hydrogen peroxide + Iminoaspartate  (cytosol)
   Genes: WP_092961445.1

48. Biotin synthase (BTS3r), EC 2.8.1.6
   Dethiobiotin + 2 Sulfur ⇌ Biotin + Hydrogen sulfide  (cytosol)

49. Cyclic pyranopterin monophosphate synthase (CPMPS), EC 4.1.99.18
   GTP + H2O → Cyclic pyranopterin monophosphate + Diphosphate  (cytosol)
   Genes: WP_092956870.1 and WP_092961788.1

50. Molybdopterin synthase (MPTS)
   Cyclic pyranopterin monophosphate + Cu2+ + 2 MoaD Protein with thiocarboxylate → 5 H+ + 2 MoaD Protein with carboxylate + Molybdopterin  (cytosol)
   Genes: WP_092961111.1 and WP_092961112.1

51. Molybdopterin synthase sulfurylase (MPTSS)
   ATP + H+ + MoaD Protein with carboxylate → MoaD Protein with bound AMP + Diphosphate  (cytosol)

52. MoaD sulfuration (nadh, assumed) (MOADSUx)
   IscS with bound sulfur + MoaD Protein with bound AMP + NADH → AMP + IscS sulfur acceptor protein + MoaD Protein with thiocarboxylate + NAD+  (cytosol)
   Genes: WP_092961111.1 and WP_092962079.1

53. ISC Cysteine desulfuration (ICYSDS)
   L-Cysteine + IscS sulfur acceptor protein → L-Alanine + IscS with bound sulfur  (cytosol)
   Genes: WP_092962078.1 or WP_092962079.1

54. ISC [2Fe-2S] regeneration (I2FE2SR)
   [2Fe-1S] desulfurated iron-sulfur cluster + IscS with bound sulfur + IscU scaffold protein → 4 H+ + IscS sulfur acceptor protein + IscU with bound [2Fe-2S] cluster  (cytosol)
   Genes: (WP_092959466.1 and WP_092962078.1) or (WP_092961946.1 and WP_092962079.1)

55. ISC [2Fe-2S] Synthesis II (I2FE2SS2)
   FADH2 + 2 Fe2+ + 2 IscS with bound sulfur + IscU with bound [2Fe-2S] cluster → FAD + 6 H+ + 2 IscS sulfur acceptor protein + IscU with two bound [2Fe-2S] clusters  (cytosol)
   Genes: WP_092959466.1 and WP_092962078.1

56. ISC [4Fe-4S] Reduction (I4FE4SR)
   FADH2 + 2 H+ + IscU with two bound [2Fe-2S] clusters → FAD + IscU with bound [4Fe-4S] cluster  (cytosol)
   Genes: WP_092961946.1 or (WP_092959466.1 and WP_092962078.1)

57. ISC [4Fe-4S] Transfer (I4FE4ST)
   4 H+ + IscU with bound [4Fe-4S] cluster → [4Fe-4S] iron-sulfur cluster + IscU scaffold protein  (cytosol)
   Genes: (WP_092959466.1 and WP_092962078.1) or (WP_092961946.1 and WP_092961948.1)

58. Lipoate synthase (LIPOS)
   [4Fe-4S] iron-sulfur cluster + 2 S-Adenosyl-L-methionine + H+ + NAD+ + Octanoate (protein bound) → [2Fe-2S] iron-sulfur cluster + 2 5'-Deoxyadenosine + 2 Fe2+ + Lipoate (protein bound) + 2 L-Methionine + NADH  (cytosol)
   Genes: WP_092961756.1

59. Biotin synthase (BTS5)
   [2Fe-2S] iron-sulfur cluster + S-Adenosyl-L-methionine + Dethiobiotin → [2Fe-1S] desulfurated iron-sulfur cluster + Biotin + 5'-Deoxyadenosine + H+ + L-Methionine  (cytosol)

60. ISC [2Fe-2S] Transfer (I2FE2ST)
   4 H+ + IscU with bound [2Fe-2S] cluster → [2Fe-2S] iron-sulfur cluster + IscU scaffold protein  (cytosol)
   Genes: (WP_092959466.1 and WP_092962078.1) or (WP_092961946.1 and WP_092961948.1)

61. Thiazole phosphate synthesis (THZPSN3)
   ATP + Dehydroglycine + 1-deoxy-D-xylulose 5-phosphate + H+ + IscS with bound sulfur + NADPH → 4-Methyl-5-(2-phosphoethyl)-thiazole + AMP + CO2 + 2 H2O + IscS sulfur acceptor protein + NADP+ + Diphosphate  (cytosol)

62. Thiamine-phosphate diphosphorylase (TMPPP), EC 2.5.1.3
   2-Methyl-4-amino-5-hydroxymethylpyrimidine diphosphate + 4-Methyl-5-(2-phosphoethyl)-thiazole + H+ → Diphosphate + Thiamin monophosphate  (cytosol)
   Genes: WP_092958293.1

63. Thiamine-phosphate kinase (TMPK), EC 2.7.4.16
   ATP + Thiamin monophosphate → ADP + Thiamine diphosphate  (cytosol)
   Genes: WP_092960520.1

64. Molybdopterin adenylyltransferase (MPTAT), EC 2.7.7.75
   ATP + H+ + Molybdopterin → Adenylated molybdopterin + Diphosphate  (cytosol)
   Genes: WP_092962404.1

65. Bis-molybdenum cofactor synthase (BMOCOS)
   Molybdenum cofactor + Adenylated molybdopterin → AMP + Bis-molybdenum cofactor + Cu2+  (cytosol)
   Genes: WP_092960838.1 or WP_092961789.1 or WP_092962002.1

66. Bis-molybdopterin guanine dinucleotide synthase (single GDP) (BMOGDS1)
   Bis-molybdenum cofactor + GTP + H+ → Bis-molybdopterin mono-guanine dinucleotide + Diphosphate  (cytosol)
   Genes: WP_092962004.1 or WP_092962096.1 or (WP_092962001.1 and WP_092962004.1)

67. Bis-molybdopterin guanine dinucleotide synthase (BMOGDS2)
   Bis-molybdopterin mono-guanine dinucleotide + GTP + H+ → Bis-molybdopterin guanine dinucleotide + Diphosphate  (cytosol)
   Genes: WP_092962004.1 or WP_092962096.1 or (WP_092962001.1 and WP_092962004.1)

68. Molybdenum cofactor synthase (MOCOS)
   2 H+ + Molybdate + Adenylated molybdopterin → AMP + Cu2+ + H2O + Molybdenum cofactor  (cytosol)
   Genes: WP_092960838.1 or WP_092961789.1 or WP_092962002.1

69. 3,4-Dihydroxy-2-butanone-4-phosphate synthase (DB4PS), EC 4.1.99.12
   D-Ribulose 5-phosphate → 3,4-dihydroxy-2-butanone 4-phosphate + Formate + H+  (cytosol)
   Genes: WP_092959460.1 or WP_092960069.1

70. Riboflavin synthase (RBFSa), EC 2.5.1.78
   4-(1-D-Ribitylamino)-5-aminouracil + 3,4-dihydroxy-2-butanone 4-phosphate → 6,7-Dimethyl-8-(1-D-ribityl)lumazine + 2 H2O + Phosphate  (cytosol)
   Genes: WP_092960067.1 and WP_092960071.1

71. Riboflavin synthase (RBFSb), EC 2.5.1.9
   2 6,7-Dimethyl-8-(1-D-ribityl)lumazine → 4-(1-D-Ribitylamino)-5-aminouracil + Riboflavin  (cytosol)
   Genes: WP_092960067.1 or WP_092960071.1 or (WP_092960067.1 and WP_092960071.1)

72. Riboflavin kinase (RBFK), EC 2.7.1.26
   ATP + Riboflavin → ADP + FMN + H+  (cytosol)
   Genes: WP_092956334.1 or WP_092962383.1

73. FMN adenylyltransferase (FMNAT), EC 2.7.7.2
   ATP + FMN + H+ → FAD + Diphosphate  (cytosol)
   Genes: WP_092962383.1

74. FMN reductase (FMNRx), EC 1.5.1.42
   FMN + H+ + NADH → Reduced FMN + NAD+  (cytosol)
   Genes: WP_092955406.1

75. 1,4-dihydroxy-2-napthoyl-CoA synthase (DHNCOAS)
   H+ + O-Succinylbenzoyl-CoA → 1,4-dihydroxy-2-napthoyl-CoA + H2O  (cytosol)
   Genes: WP_092953706.1

76. 1,4-dihydroxy-2-napthoyl-CoA thioesterase (DHNCOAT)
   1,4-dihydroxy-2-napthoyl-CoA + H2O → CoA + 1,4-Dihydroxy-2-naphthoate + H+  (cytosol)
   Genes: WP_092958317.1

77. 1,4-dihydroxy-2-naphthoate octaprenyltransferase (DHNAOT)
   1,4-Dihydroxy-2-naphthoate + All-trans-Octaprenyl diphosphate → 2-Demethylmenaquinone 8 + CO2 + H+ + Diphosphate  (cytosol)

78. S-adenosylmethione:2-demethylmenaquinone methyltransferase (AMMQT8_2)
   2-Demethylmenaquinone 8 + S-Adenosyl-L-methionine → S-Adenosyl-L-homocysteine + H+ + Menaquinone 8  (cytosol)
   Genes: WP_092954210.1 or WP_092961269.1

79. L-aspartate oxidase (ASPO4)
   L-Aspartate + Menaquinone 8 → H+ + Iminoaspartate + Menaquinol 8  (cytosol)
   Genes: WP_092961445.1

80. 1-Deoxy-D-xylulose kinase (DXYLK), EC 2.7.1
   ATP + 1-deoxy-D-xylulose → ADP + 1-deoxy-D-xylulose 5-phosphate + H+  (cytosol)
   Genes: WP_092961338.1

81. 1-deoxy-D-xylulose reductoisomerase (DXPRIi), EC 1.1.1.267
   1-deoxy-D-xylulose 5-phosphate + H+ + NADPH → 2-C-methyl-D-erythritol 4-phosphate + NADP+  (cytosol)
   Genes: WP_092960824.1

82. 2-C-methyl-D-erythritol 4-phosphate cytidylyltransferase (MEPCT), EC 2.7.7.60
   2-C-methyl-D-erythritol 4-phosphate + CTP + H+ → 4-(cytidine 5'-diphospho)-2-C-methyl-D-erythritol + Diphosphate  (cytosol)

83. 4-(cytidine 5'-diphospho)-2-C-methyl-D-erythritol kinase (CDPMEK), EC 2.7.1.148
   4-(cytidine 5'-diphospho)-2-C-methyl-D-erythritol + ATP → 2-phospho-4-(cytidine 5'-diphospho)-2-C-methyl-D-erythritol + ADP + H+  (cytosol)
   Genes: WP_092956072.1

84. 2-C-methyl-D-erythritol 2,4-cyclodiphosphate synthase (MECDPS), EC 4.6.1.12
   2-phospho-4-(cytidine 5'-diphospho)-2-C-methyl-D-erythritol → 2-C-methyl-D-erythritol 2,4-cyclodiphosphate + CMP  (cytosol)
   Genes: WP_092960443.1

85. 2C-methyl-D-erythritol 2,4 cyclodiphosphate dehydratase (MECDPDH2)
   2-C-methyl-D-erythritol 2,4-cyclodiphosphate + NADH → 1-hydroxy-2-methyl-2-(E)-butenyl 4-diphosphate + H2O + NAD+  (cytosol)
   Genes: WP_092956545.1 or WP_092961602.1

86. 1-hydroxy-2-methyl-2-(E)-butenyl 4-diphosphate reductase (dmpp) (DMPPS), EC 1.17.1.2
   H+ + 1-hydroxy-2-methyl-2-(E)-butenyl 4-diphosphate + NADH → Dimethylallyl diphosphate + H2O + NAD+  (cytosol)
   Genes: WP_092956161.1 or WP_092959715.1

87. Dimethylallyltranstransferase (DMATT), EC 2.5.1.1
   Dimethylallyl diphosphate + Isopentenyl diphosphate → Geranyl diphosphate + Diphosphate  (cytosol)
   Genes: WP_092954561.1 or WP_092960655.1 or WP_092961973.1

88. Geranyltranstransferase (GRTT), EC 2.5.1.10
   Geranyl diphosphate + Isopentenyl diphosphate → Farnesyl diphosphate + Diphosphate  (cytosol)
   Genes: WP_092954547.1 or WP_092954561.1 or WP_092960655.1 or WP_092961973.1

89. Octaprenyl pyrophosphate synthase (OCTDPS), EC 2.5.1.90
   Farnesyl diphosphate + 5 Isopentenyl diphosphate → All-trans-Octaprenyl diphosphate + 5 Diphosphate  (cytosol)
   Genes: WP_092960655.1

90. Undecaprenyl diphosphate synthase (UDCPDPS), EC 2.5.1, 2.5.1.31, 2.5.1.
   Farnesyl diphosphate + 8 Isopentenyl diphosphate → 8 Diphosphate + Undecaprenyl diphosphate  (cytosol)
   Genes: WP_092960822.1

91. 1-hydroxy-2-methyl-2-(E)-butenyl 4-diphosphate reductase (ipdp) (IPDPS), EC 1.17.1.2
   H+ + 1-hydroxy-2-methyl-2-(E)-butenyl 4-diphosphate + NADH → H2O + Isopentenyl diphosphate + NAD+  (cytosol)
   Genes: WP_092956161.1 or WP_092959715.1

92. Erythrose 4-phosphate dehydrogenase (E4PD), EC 1.2.1.72
   D-Erythrose 4-phosphate + H2O + NAD+ ⇌ 4-Phospho-D-erythronate + 2 H+ + NADH  (cytosol)
   Genes: WP_092962881.1

93. Erythronate 4-phosphate (4per) dehydrogenase (PERD), EC 1.1.1.290
   4-Phospho-D-erythronate + NAD+ ⇌ H+ + NADH + 2-Oxo-3-hydroxy-4-phosphobutanoate  (cytosol)
   Genes: WP_092961951.1

94. GDP diphosphokinase (GDPDPK), EC 2.7.6.5
   ATP + GDP → AMP + H+ + Guanosine 3',5'-bis(diphosphate)  (cytosol)
   Genes: WP_092961736.1

95. Guanosine-3',5'-bis(diphosphate) 3'-diphosphatase (PPGPPDP), EC 3.1.7.2
   H2O + Guanosine 3',5'-bis(diphosphate) → GDP + Diphosphate  (cytosol)
   Genes: WP_092961736.1

96. Glutathione hydralase (periplasmic) (GTHRDHpp), EC 3.4.19, 3.4.19.13
   Reduced glutathione + H2O → Cys-Gly + L-Glutamate  (periplasm)
   Genes: WP_092958431.1 or WP_092963213.1

97. GTP cyclohydrolase I (GTPCI), EC 3.5.4.16
   GTP + H2O → 2-Amino-4-hydroxy-6-(erythro-1,2,3-trihydroxypropyl)dihydropteridine triphosphate + Formate + H+  (cytosol)
   Genes: WP_092961230.1 or WP_092962446.1

98. Dihydroneopterin triphosphate pyrophosphatase (DNTPPA), EC 3.6.1.67
   2-Amino-4-hydroxy-6-(erythro-1,2,3-trihydroxypropyl)dihydropteridine triphosphate + H2O → Dihydroneopterin monophosphate + H+ + Diphosphate  (cytosol)
   Genes: WP_092954248.1 or WP_092954954.1 or WP_092956896.1 or WP_092957732.1 or WP_092962444.1

99. Dihydroneopterin monophosphate dephosphorylase (DNMPPA), EC 3.6.1.-
   Dihydroneopterin monophosphate + H2O → Dihydroneopterin + Phosphate  (cytosol)
   Genes: WP_092954954.1 or WP_092956896.1 or WP_092957732.1 or WP_092960538.1

100. Dihydroneopterin aldolase reversible (DHNPA2r), EC 4.1.2.25
   Dihydroneopterin ⇌ 6-hydroxymethyl dihydropterin + Glycolaldehyde  (cytosol)
   Genes: WP_092956403.1 or WP_092961107.1

101. 6-hydroxymethyl-dihydropterin pyrophosphokinase (HPPK2), EC 2.7.6.3
   6-hydroxymethyl dihydropterin + ATP → 6-hydroxymethyl-dihydropterin pyrophosphate + AMP + H+  (cytosol)
   Genes: WP_092961892.1

102. GTP cyclohydrolase II (25drapp) (GTPCII2), EC 3.5.4.25
   GTP + 3 H2O → 2,5-Diamino-6-(ribosylamino)-4-(3H)-pyrimidinone 5'-phosphate + Formate + 2 H+ + Diphosphate  (cytosol)
   Genes: WP_092959460.1 or WP_092960069.1

103. Diaminohydroxyphosphoribosylaminopryrimidine deaminase (25drapp) (DHPPDA2), EC 3.5.4.26
   2,5-Diamino-6-(ribosylamino)-4-(3H)-pyrimidinone 5'-phosphate + H+ + H2O → 5-Amino-6-(5'-phosphoribosylamino)uracil + Ammonium  (cytosol)
   Genes: WP_092960065.1

104. 5-amino-6-(5-phosphoribosylamino)uracil reductase (APRAUR), EC 1.1.1.193
   5-Amino-6-(5'-phosphoribosylamino)uracil + H+ + NADPH → 5-Amino-6-(5'-phosphoribitylamino)uracil + NADP+  (cytosol)
   Genes: WP_092960065.1

105. Pyrimidine phosphatase (PMDPHT), EC 3.1.3.-
   5-Amino-6-(5'-phosphoribitylamino)uracil + H2O → 4-(1-D-Ribitylamino)-5-aminouracil + Phosphate  (cytosol)

106. GTP diphosphokinase (GTPDPK), EC 2.7.6.5
   ATP + GTP → AMP + Guanosine 3'-diphosphate 5'-triphosphate + H+  (cytosol)
   Genes: WP_092961736.1

107. Guanosine 3'-diphosphate 5'-triphosphate 3'-diphosphatase (GDPTPDP), EC 3.1.7.2
   Guanosine 3'-diphosphate 5'-triphosphate + H2O → GTP + Diphosphate  (cytosol)
   Genes: WP_092961736.1

108. Hydroxyethylthiazole kinase (HETZK), EC 2.7.1.50
   4-Methyl-5-(2-hydroxyethyl)-thiazole + ATP → 4-Methyl-5-(2-phosphoethyl)-thiazole + ADP + H+  (cytosol)

109. Hydroxymethylpyrimidine kinase (ATP) (HMPK1), EC 2.7.1.49
   4-Amino-5-hydroxymethyl-2-methylpyrimidine + ATP → 4-Amino-2-methyl-5-phosphomethylpyrimidine + ADP + H+  (cytosol)
   Genes: WP_092958293.1 or WP_092962256.1

110. Phosphomethylpyrimidine kinase (PMPK), EC 2.7.4.7
   4-Amino-2-methyl-5-phosphomethylpyrimidine + ATP → 2-Methyl-4-amino-5-hydroxymethylpyrimidine diphosphate + ADP  (cytosol)
   Genes: WP_092958293.1

111. Lipoyl(octanoyl) transferase (LIPOCT)
   H+ + Octanoyl-ACP (n-C8:0ACP) → Acyl carrier protein + Octanoate (protein bound)  (cytosol)
   Genes: WP_092960997.1

112. 3-methyl-2-oxobutanoate hydroxymethyltransferase (MOHMT), EC 2.1.2.11
   3-Methyl-2-oxobutanoate + H2O + 5,10-Methylenetetrahydrofolate → 2-Dehydropantoate + 5,6,7,8-Tetrahydrofolate  (cytosol)

113. 2-dehydropantoate 2-reductase (DPR), EC 1.1.1.169
   2-Dehydropantoate + H+ + NADPH → NADP+ + (R)-Pantoate  (cytosol)
   Genes: WP_092954970.1 or WP_092957270.1 or WP_092960949.1

114. Pantothenate synthase (PANTS), EC 6.3.2.1
   Beta-Alanine + ATP + (R)-Pantoate → AMP + H+ + (R)-Pantothenate + Diphosphate  (cytosol)
   Genes: WP_092959717.1 or WP_092959893.1 or WP_092961887.1

115. Pantothenate kinase (PNTK), EC 2.7.1.33
   ATP + (R)-Pantothenate → D-4'-Phosphopantothenate + ADP + H+  (cytosol)
   Genes: WP_092960794.1

116. NAD diphosphatase (NADDP), EC 3.6.1.9
   H2O + NAD+ → AMP + 2 H+ + NMN  (cytosol)
   Genes: WP_092954630.1 or WP_092958643.1

117. NMN nucleosidase (NMNN), EC 3.2.2.14
   H2O + NMN → H+ + Nicotinamide + Alpha-D-Ribose 5-phosphate  (cytosol)

118. Nicotinamidase (NNAM), EC 3.5.1.19
   H2O + Nicotinamide → Nicotinate + Ammonium  (cytosol)
   Genes: WP_092955381.1 or WP_092961718.1

119. NAD kinase (NADK), EC 2.7.1.23
   ATP + NAD+ → ADP + H+ + NADP+  (cytosol)
   Genes: WP_092957573.1

120. NAD synthase (nh3) (NADS1), EC 6.3.1.5
   ATP + Deamino-NAD+ + Ammonium → AMP + H+ + NAD+ + Diphosphate  (cytosol)
   Genes: WP_092956981.1

121. Naphthoate synthase (NPHS), EC 4.1.3.36
   O-Succinylbenzoyl-CoA → CoA + 1,4-Dihydroxy-2-naphthoate  (cytosol)
   Genes: WP_092953706.1

122. Phosphopantothenoylcysteine decarboxylase (PPCDC), EC 4.1.1.36
   N-((R)-4-Phosphopantothenoyl)-L-cysteine + H+ → CO2 + Pantetheine 4'-phosphate  (cytosol)
   Genes: WP_092954215.1

123. Pantetheine-phosphate adenylyltransferase (PTPATi), EC 2.7.7.3
   ATP + H+ + Pantetheine 4'-phosphate → Dephospho-CoA + Diphosphate  (cytosol)
   Genes: WP_092960259.1

124. Dephospho-CoA kinase (DPCOAK), EC 2.7.1.24
   ATP + Dephospho-CoA → ADP + CoA + H+  (cytosol)
   Genes: WP_092959302.1

125. Ribosylnicotinamide kinase (RNMK), EC 2.7.1.22
   ATP + N Ribosylnicotinamide C11H15N2O5 → ADP + H+ + NMN  (cytosol)
   Genes: WP_092961722.1

126. Tyrosine lyase (TYRL), EC 4.1.99.19
   S-Adenosyl-L-methionine + NADPH + L-Tyrosine → P-Cresol + 5'-Deoxyadenosine + Dehydroglycine + H+ + L-Methionine + NADP+  (cytosol)
   Genes: WP_092962047.1

Genes: WP_092963076.1, WP_092963669.1, WP_092960061.1, WP_092961750.1, WP_092954210.1, WP_092956811.1, WP_092958720.1, WP_092961269.1, WP_092960065.1, WP_092961445.1, WP_092962636.1, WP_092960838.1, WP_092961789.1, WP_092962002.1, WP_092962004.1, WP_092962096.1, WP_092962001.1, WP_092956072.1, WP_092956870.1, WP_092961788.1, WP_092963016.1, WP_092959066.1, WP_092960983.1, WP_092959460.1, WP_092960069.1, WP_092958301.1, WP_092959882.1, WP_092953706.1, WP_092958317.1, WP_092956403.1, WP_092961107.1, WP_092954561.1, WP_092960655.1, WP_092961973.1, WP_092956161.1, WP_092959715.1, WP_092954954.1, WP_092956896.1, WP_092957732.1, WP_092960538.1, WP_092954248.1, WP_092962444.1, WP_092959302.1, WP_092954970.1, WP_092957270.1, WP_092960949.1, WP_092960824.1, WP_092961338.1, WP_092962881.1, WP_092961169.1, WP_092959084.1, WP_092962383.1, WP_092955406.1, WP_092960493.1, WP_092961009.1, WP_092961736.1, WP_092956984.1, WP_092957564.1, WP_092963653.1, WP_092954547.1, WP_092956967.1, WP_092958431.1, WP_092963213.1, WP_092959257.1, WP_092961230.1, WP_092962446.1, WP_092962395.1, WP_092958293.1, WP_092962256.1, WP_092961892.1, WP_092959466.1, WP_092962078.1, WP_092961946.1, WP_092962079.1, WP_092961948.1, WP_092960997.1, WP_092961756.1, WP_092956545.1, WP_092961602.1, WP_092960443.1, WP_092961111.1, WP_092962404.1, WP_092961112.1, WP_092954630.1, WP_092958643.1, WP_092957573.1, WP_092956981.1, WP_092955381.1, WP_092961718.1, WP_092959717.1, WP_092959893.1, WP_092961887.1, WP_092960860.1, WP_092962090.1, WP_092956465.1, WP_092956922.1, WP_092957582.1, WP_092961951.1, WP_092960794.1, WP_092960055.1, WP_092954215.1, WP_092956560.1, WP_092959090.1, WP_092960259.1, WP_092956334.1, WP_092960067.1, WP_092960071.1, WP_092961722.1, WP_092959072.1, WP_092960592.1, WP_092960520.1, WP_092962047.1, WP_092960822.1, WP_092960893.1, WP_092959156.1